4 hydroxyphenylacetate catabolism in Streptomyces avermitilis MA 4680 NBRC 14893
Subsystem of EMBL GEMs Streptomyces avermitilis MA 4680 NBRC 14893, a genome-scale metabolic model of Streptomyces avermitilis MA 4680 NBRC 14893. It holds 5 reactions and 6 genes.
The model file names no subsystems; reactions are grouped by the subsystem or pathway that their identifiers have in BiGG, VMH, KEGG or MetaCyc, so a group may be only a fragment of its pathway.

- H+ + NADH + O2 + 4-Hydroxyphenylacetate → H2O + NAD+ + 3-4-Dihydroxyphenylacetate in the cytosol. 4 hydroxyphenylacetate 3 monooxygenase nadh (EC 1.14.14.9), encoded by WP_010982920.1 or WP_010983727.1.
- O2 + 3-4-Dihydroxyphenylacetate → H+ + 2-Hydroxy-5-carboxymethylmuconate-Semialdehyde in the cytosol. 3 4 dihydroxyphenylacetate 2 3 dioxygenase (EC 1.13.11.15), no gene assigned.
- H2O + NAD+ + 2-Hydroxy-5-carboxymethylmuconate-Semialdehyde → 2 H+ + NADH + 5-Carboxymethyl-2-hydroxymuconate in the cytosol. 4 carboxy 2 hydroxymuconate 6 semialdehyde dehydrogenase (EC 1.2.1.60), encoded by WP_010982883.1 or WP_010985229.1.
- 5-Carboxymethyl-2-hydroxymuconate → 5-Carboxy-2-oxohept-3-enedioate in the cytosol. 5 carboxymethyl 2 hydroxymuconate delta isomerase (EC 5.3.3.10), no gene assigned.
- H+ + 5-Carboxy-2-oxohept-3-enedioate → CO2 + 2-Hydroxyhepta-2-4-dienedioate in the cytosol. 5 carboxy 2 oxohept 3 enedioate decarboxylation, encoded by WP_010982002.1 or WP_010984124.1.

Genes: WP_010982883.1, WP_010985229.1, WP_010982920.1, WP_010983727.1, WP_010982002.1, WP_010984124.1